# RNA biosynthesis > transcriptional regulation > transcriptional repression > transcriptional repressor (TIE/SPL)

Organism: Acer truncatum
Source: MapMan bin assignment (PLAZA 5.0)

Genes assigned to this bin (4):
- Atru.chr2.2941
- Atru.chr2.2260
- Atru.chr7.1390
- Atru.chr10.1733

Identifier: 15.5.51.4
Parent bin: RNA biosynthesis > transcriptional regulation > transcriptional repression
